AGORA2 Eggerthella lenta AN51LG: Glutathione metabolism
Organism: Eggerthella lenta AN51LG
4 reactions and 10 genes.

1. Alanyl Aminopeptidase (Cys-Gly) (AMPTASECG), EC 3.4.11.1, 3.4.11.2, 3.4.11.23, 3.4.13.-, 3.4.13.18
   L-cysteinylglycine + H2O => L-cysteine + Glycine  (cytosol)
   Genes: (Eggerthella_lenta_AN51LG.CDS.1658_CDS or Eggerthella_lenta_AN51LG.CDS.622 or Eggerthella_lenta_AN51LG.CDS.622_CDS or Eggerthella_lenta_AN51LG.CDS.1658) or (Eggerthella_lenta_AN51LG.CDS.1545_CDS or Eggerthella_lenta_AN51LG.CDS.1230 or Eggerthella_lenta_AN51LG.CDS.1230_CDS or Eggerthella_lenta_AN51LG.CDS.1545)

2. Gamma-glutamyltransferase (GGTA), EC 2.3.2.2
   L-cysteinylglycine + L-glutamate => Reduced glutathione + H2O  (cytosol)

3. Glutathione: 15-HPETE oxidoreductase (GOR)
   15(S)-HPETE(1-) + 2 Reduced glutathione <=> Oxidized glutathione + H2O + (15S)-15-Hydroxy-5,8,11-cis-13-trans-eicosatetraenoate  (cytosol)
   Genes: Eggerthella_lenta_AN51LG.CDS.3136_CDS or Eggerthella_lenta_AN51LG.CDS.3136

4. Glutathione Peroxidase (GTHP), EC 1.11.1.9
   2 Reduced glutathione + Hydrogen peroxide => Oxidized glutathione + 2 H2O  (cytosol)
   Genes: (Eggerthella_lenta_AN51LG.CDS.3136_CDS or Eggerthella_lenta_AN51LG.CDS.3136) or (Eggerthella_lenta_AN51LG.CDS.3136_CDS or Eggerthella_lenta_AN51LG.CDS.3136)

Genes: Eggerthella_lenta_AN51LG.CDS.1658_CDS, Eggerthella_lenta_AN51LG.CDS.622, Eggerthella_lenta_AN51LG.CDS.622_CDS, Eggerthella_lenta_AN51LG.CDS.1658, Eggerthella_lenta_AN51LG.CDS.1545_CDS, Eggerthella_lenta_AN51LG.CDS.1230, Eggerthella_lenta_AN51LG.CDS.1230_CDS, Eggerthella_lenta_AN51LG.CDS.1545, Eggerthella_lenta_AN51LG.CDS.3136_CDS, Eggerthella_lenta_AN51LG.CDS.3136